MapMan bin: Cell cycle organisation > mitosis and meiosis
Species: Glycine max
Database: MapMan bin assignment (PLAZA 5.0)
Identifier: 13.3
Parent bin: Cell cycle organisation
Child terms with annotated genes: Cell cycle organisation > mitosis and meiosis > chromatin condensation (19); Cell cycle organisation > mitosis and meiosis > chromosome segregation (36); Cell cycle organisation > mitosis and meiosis > metaphase to anaphase transition (36); Cell cycle organisation > mitosis and meiosis > sister chromatid separation (76); Cell cycle organisation > mitosis and meiosis > meiotic recombination (103)

Cell cycle organisation > mitosis and meiosis > chromatin condensation (19):
- Glyma.08G243550
- Glyma.11G048366
- Glyma.11G048432
- Glyma.13G310451
- LOC100777082 (condensin complex subunit 2)
- LOC100778712 (structural maintenance of chromosomes protein 4)
- LOC100780995 (structural maintenance of chromosomes protein 2-1)
- LOC100781242 (condensin-2 complex subunit D3)
- LOC100781330 (structural maintenance of chromosomes protein 4)
- LOC100785753 (condensin-2 complex subunit H2)
- LOC100786571 (condensin-2 complex subunit H2)
- LOC100788674 (structural maintenance of chromosomes protein 2-1)
- LOC100793666 (condensin-2 complex subunit D3)
- LOC100793772 (condensin complex subunit 2)
- LOC100799781 (condensin complex subunit 2)
- LOC100808524 (uncharacterized LOC100808524)
- LOC100812144 (condensin complex subunit 3)
- LOC100817677 (condensin complex subunit 3)
- LOC100820482 (condensin complex subunit 1)

Cell cycle organisation > mitosis and meiosis > chromosome segregation (36):
- Glyma.03G125300
- Glyma.05G016300
- Glyma.18G205200
- LOC100306256 (uncharacterized LOC100306256)
- LOC100527900 (mitotic-spindle organizing protein 1B)
- LOC100775562 (kinesin-like protein KIN-13B)
- LOC100775802 (serine/threonine-protein kinase Aurora-3)
- LOC100776032 (kinetochore protein SPC25 homolog)
- LOC100778037 (centromere protein C)
- LOC100778915 (kinesin-like protein KIN-13A)
- LOC100779146 (uncharacterized LOC100779146)
- LOC100783382 (kinesin-like protein KIN-13B)
- LOC100783702 (protein TPX2)
- LOC100790080 (kinetochore-associated protein KNL-2 homolog)
- LOC100790885 (uncharacterized LOC100790885)
- LOC100791171 (kinetochore protein SPC24 homolog)
- LOC100793717 (kinetochore-associated protein KNL-2 homolog)
- LOC100798612 (kinesin-like protein KIN-13A)
- LOC100799100 (kinesin-like protein KIN-13B)
- LOC100799119 (mitotic-spindle organizing protein 1B)
- LOC100800014 (kinesin-like protein KIN-13A)
- LOC100800111 (serine/threonine-protein kinase Aurora-3)
- LOC100801192 (protein TPX2)
- LOC100801921 (kinetochore protein SPC25 homolog)
- LOC100802651 (kinesin-like protein KIN-13B)
- LOC100804770 (kinetochore protein NDC80 homolog)
- LOC100804876 (kinetochore protein SPC25 homolog)
- LOC100807790 (uncharacterized LOC100807790)
- LOC100810966 (kinesin-like protein KIN-13B)
- LOC100811872 (histone H3-like centromeric protein HTR12)
- LOC100813698 (kinesin-like protein KIN-13B)
- LOC100815227 (kinetochore protein NUF2 homolog)
- LOC100816990 (uncharacterized LOC100816990)
- LOC100819597 (kinetochore protein SPC25 homolog)
- LOC100819897 (kinesin-like protein KIN-13A)
- LOC547764 (centromere protein C)

Cell cycle organisation > mitosis and meiosis > metaphase to anaphase transition (36):
LOC100783578, LOC100802544, ILPA1, LOC100817356, LOC100780928, LOC100789971, LOC100527864, LOC100813446, LOC100305664, Glyma.02G258100, LOC100813971, LOC100805575, LOC100818974, LOC100804373, LOC100816760, LOC100808661, LOC100784841, CCS52, LOC100797791, LOC100811967, LOC100800467, LOC100818647, Glyma.10G070000, LOC100783872, LOC100785726,
LOC100806981, LOC100808673, LOC100820153, LOC100527617, LOC100785127, LOC100526925, LOC100808928, LOC100785428, LOC100775410, LOC100801495, LOC100805741

Cell cycle organisation > mitosis and meiosis > sister chromatid separation (76):
- B12 (AS3/PDS5-related)
- Glyma.01G130950
- Glyma.08G303300
- Glyma.13G123700
- Glyma.19G029100
- LOC100527580 (uncharacterized LOC100527580)
- LOC100527635 (protein JASON)
- LOC100775397 (sister chromatid cohesion protein PDS5 homolog A)
- LOC100775734 (sister chromatid cohesion 1 protein 2)
- LOC100777199 (sister chromatid cohesion protein SCC4)
- LOC100777669 (protein JASON)
- LOC100777822 (sister chromatid cohesion protein PDS5 homolog A)
- LOC100778812 (SHUGOSHIN 2)
- LOC100779503 (structural maintenance of chromosomes protein 3)
- LOC100780144 (serine/threonine-protein kinase MPS1)
- LOC100780498 (sister chromatid cohesion protein SCC4)
- LOC100781036 (nucleolar protein dao-5)
- LOC100783107 (probable serine/threonine-protein kinase cdc7)
- LOC100783171 (mitotic checkpoint serine/threonine-protein kinase BUB1)
- LOC100783684 (mitotic spindle checkpoint protein BUBR1)
- LOC100783816 (probable inactive serine/threonine-protein kinase bub1)
- LOC100784209 (uncharacterized LOC100784209)
- LOC100784968 (uncharacterized LOC100784968)
- LOC100786330 (uncharacterized LOC100786330)
- LOC100788990 (serine/threonine-protein kinase MPS1)
- LOC100789307 (mitotic spindle checkpoint protein MAD2)
- LOC100789737 (wings apart-like protein 1)
- LOC100790092 (muscle M-line assembly protein unc-89)
- LOC100791010 (separase)
- LOC100791405 (sister chromatid cohesion 1 protein 1)
- LOC100791953 (structural maintenance of chromosomes protein 1)
- LOC100792021 (sister chromatid cohesion protein SCC2)
- LOC100793706 (FHA domain-containing protein PS1)
- LOC100795003 (serine/threonine-protein kinase MPS1)
- LOC100795742 (probable serine/threonine-protein kinase cdc7)
- LOC100797685 (sister chromatid cohesion protein PDS5 homolog A)
- LOC100797723 (FHA domain-containing protein PS1)
- LOC100797795 (sister chromatid cohesion protein SCC2)
- LOC100797921 (sister chromatid cohesion protein PDS5 homolog A)
- LOC100798738 (protein PATRONUS 2)
- LOC100799090 (mitotic checkpoint serine/threonine-protein kinase BUB1 beta-like)
- LOC100799259 (uncharacterized LOC100799259)
- LOC100800445 (SHUGOSHIN 1)
- LOC100800482 (protein DECREASED SIZE EXCLUSION LIMIT 1)
- LOC100801538 (shugoshin-1)
- LOC100802272 (mitotic checkpoint serine/threonine-protein kinase BUB1)
- LOC100803412 (sister chromatid cohesion 1 protein 4)
- LOC100805306 (separase)
- LOC100806542 (wings apart-like protein 1)
- LOC100806627 (probable inactive serine/threonine-protein kinase bub1)
- LOC100806971 (protein PATRONUS 2)
- LOC100808312 (mitotic spindle checkpoint protein MAD1)
- LOC100808389 (mitotic checkpoint protein BUB3.1)
- LOC100808950 (mitotic spindle checkpoint protein MAD2)
- LOC100809147 (nucleolar protein dao-5)
- LOC100809303 (protein CHROMOSOME TRANSMISSION FIDELITY 7)
- LOC100809967 (sister chromatid cohesion 1 protein 4)
- LOC100809992 (FHA domain-containing protein PS1)
- LOC100810448 (structural maintenance of chromosomes protein 3)
- LOC100810550 (sister-chromatid cohesion protein 3)
- LOC100811441 (protein CHROMOSOME TRANSMISSION FIDELITY 7)
- LOC100812058 (uncharacterized LOC100812058)
- LOC100815984 (uncharacterized LOC100815984)
- LOC100815989 (sister chromatid cohesion 1 protein 1)
- LOC100816674 (serine/threonine-protein kinase MPS1)
- LOC100816692 (sister chromatid cohesion protein PDS5 homolog A-B)
- LOC100817261 (mitotic spindle checkpoint protein MAD1)
- LOC100818050 (uncharacterized LOC100818050)
- LOC100818414 (mitotic checkpoint protein BUB3.1)
- LOC100818713 (protein JASON)
- LOC100820541 (mitotic checkpoint protein BUB3-like)
- LOC102661287 (sister chromatid cohesion 1 protein 3)
- LOC102661422 (sister chromatid cohesion protein PDS5 homolog B-B)
- LOC102665348 (shugoshin-1)
- LOC102665410 (sister chromatid cohesion protein PDS5 homolog B-B)
- LOC112997601 (mitotic checkpoint protein BUB3.3)

Cell cycle organisation > mitosis and meiosis > meiotic recombination (103):
LOC100811257 BZIP113 LOC100790078 LOC100801969 LOC100788019 LOC100527569 LOC100780251 LOC100803414 LOC100795646 LOC100784718 LOC100788369 LOC100803734 LOC100802318 LOC100791251 LOC100808364 LOC100527406 LOC100783804 LOC100817372 LOC100789459 LOC100819522 LOC100813276 LOC100810135 LOC100808204 LOC100795660 LOC100820078
LOC100799681 LOC100776024 LOC100786486 LOC100777091 LOC100787087 LOC100798682 LOC100792473 LOC100817620 LOC100778597 LOC100801335 LOC100818971 LOC100817867 Glyma.09G246350 LOC100813353 LOC100806484 LOC100796280 LOC100797086 LOC100780328 LOC100792980 LOC100810847 LOC100812582 LOC102660091 LOC100800543 LOC100780255 LOC102666672
LOC100780115 LOC100789161 LOC100789284 Glyma.14G173000 LOC100792586 LOC100817363 LOC100794332 MS4 LOC112935895 LOC548075 LOC100788684 LOC100778781 LOC100806834 LOC100792409 LOC100779848 LOC102667739 Glyma.02G292202 LOC100782819 LOC100789756 LOC102665869 LOC100789912 LOC102663374 LOC102661223 LOC100795604 LOC100801568
LOC100793881 LOC100797849 LOC100818545 LOC100810502 LOC100784732 LOC100815919 LOC100813850 LOC100812167 LOC100802512 Glyma.08G259832 Glyma.19G155400 LOC100806919 LOC100816945 LOC100813920 LOC102665647 LOC100800006 LOC100795009 LOC100306641 LOC100801184 LOC100783205 LOC100786197 LOC100798497 LOC100306197 Glyma.17G062700 Glyma.02G035501
LOC100781484 Glyma.08G283200 LOC100794684
